galactolipid biosynthesis I

Organism: Sphagnum fallax
Source: SfallaxCyc enzyme list, placed on PMN pathways by enzyme name (computationally predicted pathway/genome database)

Identifier: PWY-401
Synonyms: galactosylglyceride biosynthesis I; glycosylglyceride biosynthesis
Pathway class: Glycolipid Biosynthesis
Evidence in the reference record: computational

Summary (from the reference record of this pathway):
General Info Phosphoglycerides (phospholipids) are major membrane lipids found in nature which have phosphate as their hydrophilic heads. In contrast, the plant plastid (including chloroplast) membrane only has phosphoglycerides as a minor constituent. Instead, glycosylglycerides (glycolipids) are the main membrane lipids, which have sugars as their hydrophilic heads. There are three important glycosylglycerides: monogalactosyldiacylglycerol (MGDG), digalactosyldiacylglycerol (DGDG), and sulfoquinovosyldiacylglycerol (SQDG, see sulfolipid biosynthesis). Both MGDG and DGDG have galactose as the sugar group and are also known as galactolipids. SQDG has sulfoquinovose as the sugar group and is thus known as sulfolipid. All these glycosylglycerides are synthesized within the chloroplast using diacylglycerol (DAG) as the substrate. In plants, DAG and DAG-derived glycosylglycerides are classified as either prokaryotic or eukaryotic. The prokaryotic pathway uses fatty acids synthesized de novo in plastids. Because of the substrate specificity of plastid acyltransferases, the DAG pool made from the prokaryotic pathway has 16-carbon fatty acids at the sn-2 position of glycerol backbone, and 18-carbon at the sn-1 position. The C18/C16 structure is similar to that of cyanobacteria glycerolipids and is called prokaryotic. In the eukaryotic pathway, fatty acids synthesized in plastids are exported to cytosol, and are used in endoplasmic reticulum for the synthesis of DAG. Because of the substrate specificity of ER isozyme acyltransferases, the DAG pool is highly enriched with 18-carbon fatty acids at sn-1 and sn-2 positions. The C18/C18 structure is only found in eukaryotic lipids, and is thus called eukaryotic. About this pathway In Arabidopsis, MGD1 and DGD1 are responsible for the bulk of MGDG and DGDG biosynthesis, respectively. MGD2, MGD3 and DGD2 are of conditional importance in glycolipid biosynthesis when the plants are under phosphate deprivation. In addition to MGDG and DGDG, under certain circumstances, plants can synthesize higher galactosylated forms of galactoglycerolipids by a galactolipid:galactolipid galactosyltransferase (GGGT). The GGGT activity is not detectable in plants under normal growth conditions. Since GGGT activity also generates a DAG molecule, by providing DAG, it is postulated to be involved in remodeling of MGDG or triacylglycerol biosynthesis in extreme conditions.

Reaction steps:
1. UDP-α-D-galactose + a 1,2-diacyl-sn-glycerol => a 1,2-diacyl-3-O-(β-D-galactopyranosyl)-sn-glycerol + UDP + H+ (EC 2.4.1.46; 2.4.1.46-RXN)
   enzyme: monogalactosyldiacylglycerol synthase, encoded by Sphfalx06G062000, Sphfalx07G057700
2. 2 1,2-diacyl-3-O-(β-D-galactopyranosyl)-sn-glycerol => a 1,2-diacyl-sn-glycerol + a 1,2-diacyl-3-O-[β-D-galactosyl-(1→6)-β-D-galactosyl]-sn-glycerol (EC 2.4.1.184; RXN-1226)
   no enzyme is linked to this step in the database
3. a 1,2-diacyl-3-O-(β-D-galactopyranosyl)-sn-glycerol + a 1,2-diacyl-3-O-[β-D-galactosyl-(1→6)-β-D-galactosyl]-sn-glycerol => a trigalactosyldiacylglycerol + a 1,2-diacyl-sn-glycerol (EC 2.4.1.184; RXN-9721)
   no enzyme is linked to this step in the database
4. a 1,2-diacyl-3-O-(β-D-galactopyranosyl)-sn-glycerol + a trigalactosyldiacylglycerol => a tetragalactosyldiacylglycerol + a 1,2-diacyl-sn-glycerol (EC 2.4.1.184; RXN-16635)
   no enzyme is linked to this step in the database
5. UDP-α-D-galactose + a 1,2-diacyl-3-O-(β-D-galactopyranosyl)-sn-glycerol => an α,β-digalactosyldiacylglycerol + UDP + H+ (EC 2.4.1.241; RXN-1225)
   enzyme: digalactosyldiacylglycerol synthase, encoded by Sphfalx13G004400, Sphfalx15G063100, Sphfalx08G049300, Sphfalx04G034000, Sphfalx04G127700, Sphfalx19G012200, Sphfalx19G012300
   follows step 1

Genes (9): Sphfalx06G062000, Sphfalx07G057700, Sphfalx13G004400, Sphfalx15G063100, Sphfalx08G049300, Sphfalx04G034000, Sphfalx04G127700, Sphfalx19G012200, Sphfalx19G012300
